Isopentenyl diphosphate biosynthesis via mevalonate pathway in Gossypium darwinii

Class: Isoprenoid biosynthesis. Proteins placed by automatic annotation (unreviewed entries).

Sub-pathway: isopentenyl diphosphate from (R)-mevalonate
Step 1 of 3: mevalonate kinase (EC 2.7.1.36). Genes: ES288_D11G317400v1 (A0A5D2ARX9), ES288_D11G363800v1 (A0A5D2AT60), ES288_A11G359800v1 (A0A5D2ETV7)
  (R)-mevalonate + ATP = (R)-5-phosphomevalonate + ADP + H(+) [RHEA:17065]

Not placed at a step:
Other members. Genes: ES288_D12G246500v1 (A0A5D2AD13), ES288_A12G234900v1 (A0A5D2ED18)
